Organism: Quercus lobata
Source: MapMan bin assignment (PLAZA 5.0)

PPP Fe-Zn-dependent families (44):
QL07p031531, QL03p031634, LOC115959574, LOC115980122, TOPP2, QL02p033271, TOPP4, LOC115976983, QL10p056534, LOC115953976, LOC115963361, QL03p029909, QL08p031150, LOC115971429, QL05p015495, LOC115966025, QL08p043628, QL05p016114, QL06p007990, LOC115955812, BSL1, LOC115976514, LOC115967866, LOC115977124, LOC115994119,
QL07p030533, LOC115959241, QL10p025031, SLP1, QL01p019305, LOC115990743, QL09p003987, LOC115988996, QL01p000334, QL09p031167, QL01p000499, QL93p2003_0005, QL03p055373, LOC115971441, QL03p055387, QL06p017526, LOC115978669, QL05p015510, LOC115965337

PPM/PP2C Mn/Mg-dependent families (60):
- LOC115986783 (probable protein phosphatase 2C 6)
- PLL1 (poltergeist like 1)
- LOC115955458 (probable protein phosphatase 2C 52)
- PP2CG1 (Protein phosphatase 2C family protein)
- LOC115995450 (probable protein phosphatase 2C 63)
- LOC115987028 (probable protein phosphatase 2C 23)
- QL12p039099
- LOC115989808 (probable protein phosphatase 2C 25)
- QL12p042048
- LOC115955274 (Protein phosphatase 2C family protein)
- LOC115954581 (probable protein phosphatase 2C 25)
- LOC115990216 (Protein phosphatase 2C family protein)
- LOC115975374 (probable protein phosphatase 2C 8)
- LOC115954527 (probable protein phosphatase 2C 25)
- LOC115981693 (Protein phosphatase 2C family protein)
- LOC115959326 (protein phosphatase 2C 51-like)
- QL12p031600
- QL11p041058
- QL01p028002
- LOC115968360 (probable protein phosphatase 2C 44)
- LOC115994977 (Protein phosphatase 2C family protein)
- QL03p057577
- LOC115971098 (probable inactive protein kinase At3g63330)
- LOC115953937 (Protein phosphatase 2C family protein)
- QL10p058595
- LOC115974834 (Protein phosphatase 2C family protein)
- QL09p037452
- LOC115963641 (probable protein phosphatase 2C 11)
- QL12p036869
- LOC115971653 (Protein phosphatase 2C family protein)
- LOC115963472 (probable protein phosphatase 2C 33)
- LOC115968411 (probable protein phosphatase 2C 63)
- LOC115957519 (Protein phosphatase 2C family protein)
- LOC115950796 (probable protein phosphatase 2C 47)
- LOC115978107 (probable protein phosphatase 2C 72)
- LOC115995409 (probable protein phosphatase 2C 13)
- LOC115993876 (Protein phosphatase 2C family protein)
- LOC115994843 (Protein phosphatase 2C family protein)
- LOC115969766 (probable protein phosphatase 2C 51)
- LOC115977161 (probable protein phosphatase 2C 27)
- LOC115968203 (probable protein phosphatase 2C 60)
- LOC115953914 (probable protein phosphatase 2C 23)
- QL12p039107
- LOC115989416 (protein phosphatase 2C 16-like)
- LOC115955835 (probable protein phosphatase 2C 6)
- LOC115974195 (Protein phosphatase 2C family protein)
- LOC115953085 (Protein phosphatase 2C family protein)
- QL11p021308
- LOC115994428 (probable protein phosphatase 2C 46)
- QL11p001792
- LOC115969244 (protein phosphatase 2C 77-like)
- LOC115955646 (probable protein phosphatase 2C 58)
- QL07p013886
- QL09p001818
- LOC115968628 (probable protein phosphatase 2C 27)
- LOC115957612 (protein phosphatase 2C 37-like)
- LOC115953850 (probable protein phosphatase 2C 65)
- LOC115960006 (Protein phosphatase 2C family protein)
- LOC115980113 (Protein phosphatase 2C family protein)
- ABI2 (Protein phosphatase 2C family protein)

MapMan bin: Protein modification > phosphorylation > protein serine/threonine phosphatase superfamily
Identifier: 18.4.25
Parent bin: Protein modification > phosphorylation
Child terms with annotated genes: Protein modification > phosphorylation > protein serine/threonine phosphatase superfamily > PPP Fe-Zn-dependent phosphatase families (44); Protein modification > phosphorylation > protein serine/threonine phosphatase superfamily > PPM/PP2C Mn/Mg-dependent phosphatase families (60)
